Organism: Beta vulgaris subsp. vulgaris
Source: MapMan bin assignment (MapMan store resource 534)

Genes assigned to this bin (1):
- bv4_084960_ywaq

MapMan bin: Cytoskeleton organisation > actin and tubulin folding > CCT chaperonin folding complex > subunit eta (CCT7)
Identifier: 20.3.1.7
Parent bin: Cytoskeleton organisation > actin and tubulin folding > CCT chaperonin folding complex
